Organism: Litorivicinus lipolyticus IMCC 1097, genome GCF_009650135.1 (Gammaproteobacteria); 3 of 4 orthologous groups of one pathway present.

- ProB, Glutamate 5-kinase (COG0263; EC 2.7.2.11): GH975_RS10145 (WP_153714410.1, 365 aa)
- ProA, Gamma-glutamyl phosphate reductase (COG0014; EC 1.2.1.41): GH975_RS10905 (WP_153714844.1, 418 aa)
- ProC, Pyrroline-5-carboxylate reductase (COG0345; EC 1.5.1.2): GH975_RS01110 (WP_153712736.1, 266 aa)
Not found in this genome: OCDMu (COG2423)

Pathway or system: Proline biosynthesis.
